Citrate cycle (TCA cycle) - Burkholderia sp. YI23
KEGG pathway byi00020
Organism: Burkholderia sp. YI23 (Prokaryotes > Bacteria > Betaproteobacteria > Burkholderia)
Projected from a reference pathway through KEGG orthologs, so not all of it need apply to this organism.
Class: Metabolism > Carbohydrate metabolism

The citrate cycle (TCA cycle, Krebs cycle) is an important aerobic pathway for the final steps of the oxidation of carbohydrates and fatty acids. The cycle starts with acetyl-CoA, the activated form of acetate, derived from glycolysis and pyruvate oxidation for carbohydrates and from beta oxidation of fatty acids. The two-carbon acetyl group in acetyl-CoA is transferred to the four-carbon compound of oxaloacetate to form the six-carbon compound of citrate. In a series of reactions two carbons in citrate are oxidized to CO2 and the reaction pathway supplies NADH for use in the oxidative phosphorylation and other metabolic processes. The pathway also supplies important precursor metabolites including 2-oxoglutarate. At the end of the cycle the remaining four-carbon part is transformed back to oxaloacetate. According to the genome sequence data, many organisms seem to lack genes for the full cycle, but contain genes for specific segments.

[Citrate cycle (TCA cycle, Krebs cycle) (module M00009, complete in this genome)]
(1) Acetyl-CoA + Oxaloacetate <=> Citrate. Citrate + CoA <=> Acetyl-CoA + H2O + Oxaloacetate (R00351, EC 2.3.3.1). Catalysed by citrate synthase: BYI23_D008740, BYI23_C005420, BYI23_C006780, BYI23_B011820.
(2) Citrate <=> Isocitrate. Citrate <=> cis-Aconitate + H2O (R01325, EC 4.2.1.3). Catalysed by aconitate hydratase: BYI23_B011940; aconitate hydratase 2 / 2-methylisocitrate dehydratase: BYI23_C008500. Then: Isocitrate <=> cis-Aconitate + H2O (R01900, EC 4.2.1.3). Catalysed by aconitate hydratase: BYI23_B011940; aconitate hydratase 2 / 2-methylisocitrate dehydratase: BYI23_C008500. Alternatively: Citrate <=> Isocitrate (R01324, EC 4.2.1.3). Catalysed by aconitate hydratase: BYI23_B011940; aconitate hydratase 2 / 2-methylisocitrate dehydratase: BYI23_C008500.
(3) Isocitrate => 2-Oxoglutarate. Isocitrate + NADP+ <=> Oxalosuccinate + NADPH + H+ (R01899, EC 1.1.1.42). Catalysed by isocitrate dehydrogenase: BYI23_A005350, BYI23_B013880. Then: Oxalosuccinate <=> 2-Oxoglutarate + CO2 (R00268, EC 1.1.1.42). Catalysed by isocitrate dehydrogenase: BYI23_A005350, BYI23_B013880. Alternatively: Isocitrate + NADP+ <=> 2-Oxoglutarate + CO2 + NADPH + H+ (R00267, EC 1.1.1.42). Catalysed by isocitrate dehydrogenase: BYI23_A005350, BYI23_B013880.
(4) 2-Oxoglutarate + Enzyme N6-(lipoyl)lysine => [Dihydrolipoyllysine-residue succinyltransferase] S-succinyldihydrolipoyllysine. 2-Oxoglutarate + Thiamin diphosphate <=> 3-Carboxy-1-hydroxypropyl-ThPP + CO2 (R00621, EC 1.2.4.2). Catalysed by 2-oxoglutarate dehydrogenase E1 component: BYI23_B002030, BYI23_A016190. Then: 3-Carboxy-1-hydroxypropyl-ThPP + Enzyme N6-(lipoyl)lysine <=> [Dihydrolipoyllysine-residue succinyltransferase] S-succinyldihydrolipoyllysine + Thiamin diphosphate (R03316, EC 1.2.4.2). Catalysed by 2-oxoglutarate dehydrogenase E1 component: BYI23_B002030, BYI23_A016190. Alternatively: 2-Oxoglutarate + Enzyme N6-(lipoyl)lysine <=> [Dihydrolipoyllysine-residue succinyltransferase] S-succinyldihydrolipoyllysine + CO2 (R01700, EC 1.2.4.2). Catalysed by 2-oxoglutarate dehydrogenase E1 component: BYI23_B002030, BYI23_A016190.
(5) [Dihydrolipoyllysine-residue succinyltransferase] S-succinyldihydrolipoyllysine <=> Succinyl-CoA + Enzyme N6-(dihydrolipoyl)lysine. Succinyl-CoA + Enzyme N6-(dihydrolipoyl)lysine <=> CoA + [Dihydrolipoyllysine-residue succinyltransferase] S-succinyldihydrolipoyllysine (R02570, EC 2.3.1.61). Catalysed by 2-oxoglutarate dehydrogenase E2 component (dihydrolipoamide succinyltransferase): BYI23_A016180.
(6) Enzyme N6-(dihydrolipoyl)lysine <=> Enzyme N6-(lipoyl)lysine. Enzyme N6-(dihydrolipoyl)lysine + NAD+ <=> Enzyme N6-(lipoyl)lysine + NADH + H+ (R07618, EC 1.8.1.4). Catalysed by dihydrolipoyl dehydrogenase: BYI23_D010890, BYI23_B014740, BYI23_B007170, BYI23_A016170, BYI23_A009060.
(7) Succinyl-CoA <=> Succinate. ATP + Succinate + CoA <=> ADP + Orthophosphate + Succinyl-CoA (R00405, EC 6.2.1.5). Catalysed by succinyl-CoA synthetase alpha subunit: BYI23_A004530, BYI23_B010430; succinyl-CoA synthetase beta subunit: BYI23_A004520, BYI23_B010420. Alternatively: Succinyl-CoA + Acetate <=> Acetyl-CoA + Succinate (R10343, EC 2.8.3.18). Catalysed by succinyl-CoA:acetate CoA-transferase: BYI23_B008460.
(8) Succinate <=> Fumarate. Quinone + Succinate <=> Hydroquinone + Fumarate (R02164, EC 1.3.5.1). Catalysed by succinate dehydrogenase flavoprotein subunit: BYI23_C009820, BYI23_B011850; succinate dehydrogenase iron-sulfur subunit: BYI23_C009810, BYI23_B011840; succinate dehydrogenase cytochrome b subunit: BYI23_C009840, BYI23_B011870; succinate dehydrogenase membrane anchor subunit: BYI23_C009830, BYI23_B011860.
(9) Fumarate <=> (S)-Malate. (S)-Malate <=> Fumarate + H2O (R01082, EC 4.2.1.2). Catalysed by fumarate hydratase, class I: BYI23_A009310; fumarate hydratase, class II: BYI23_A019430, BYI23_B002440.
(10) (S)-Malate <=> Oxaloacetate. (S)-Malate + NAD+ <=> Oxaloacetate + NADH + H+ (R00342, EC 1.1.1.37). Catalysed by malate dehydrogenase: BYI23_B011890.

[Pyruvate oxidation, pyruvate => acetyl-CoA (module M00307, complete in this genome)]
(1) Pyruvate + Thiamin diphosphate => 2-(alpha-Hydroxyethyl)thiamine diphosphate. Pyruvate + Thiamin diphosphate <=> 2-(alpha-Hydroxyethyl)thiamine diphosphate + CO2 (R00014, EC 1.2.4.1). Catalysed by pyruvate dehydrogenase E1 component: BYI23_B003530, BYI23_A009040.
(2) 2-(alpha-Hydroxyethyl)thiamine diphosphate + Enzyme N6-(lipoyl)lysine <=> [Dihydrolipoyllysine-residue acetyltransferase] S-acetyldihydrolipoyllysine + Thiamin diphosphate (R03270, EC 1.2.4.1). Catalysed by pyruvate dehydrogenase E1 component: BYI23_B003530, BYI23_A009040.
(3) [Dihydrolipoyllysine-residue acetyltransferase] S-acetyldihydrolipoyllysine <=> Acetyl-CoA + Enzyme N6-(dihydrolipoyl)lysine. Acetyl-CoA + Enzyme N6-(dihydrolipoyl)lysine <=> CoA + [Dihydrolipoyllysine-residue acetyltransferase] S-acetyldihydrolipoyllysine (R02569, EC 2.3.1.12). Catalysed by pyruvate dehydrogenase E2 component (dihydrolipoyllysine-residue acetyltransferase): BYI23_D011430, BYI23_A009050.
* Alternative to steps 1-3: Pyruvate => Acetyl-CoA. Pyruvate + CoA + NAD+ <=> Acetyl-CoA + CO2 + NADH + H+ (R00209, EC 1.2.1.104). Catalysed by pyruvate dehydrogenase E1 component: BYI23_B003530, BYI23_A009040; dihydrolipoyl dehydrogenase: BYI23_D010890, BYI23_B014740, BYI23_B007170, BYI23_A016170, BYI23_A009060; pyruvate dehydrogenase E2 component (dihydrolipoyllysine-residue acetyltransferase): BYI23_D011430, BYI23_A009050.
(4) Enzyme N6-(dihydrolipoyl)lysine <=> Enzyme N6-(lipoyl)lysine. Reaction R07618 (BYI23_D010890, BYI23_B014740, BYI23_B007170, BYI23_A016170, BYI23_A009060), as in step 6 of module M00009.

[Further reactions]
* Oxaloacetate => Phosphoenolpyruvate. GTP + Oxaloacetate <=> GDP + Phosphoenolpyruvate + CO2 (R00431, EC 4.1.1.32). Catalysed by phosphoenolpyruvate carboxykinase (GTP): BYI23_A000150.
* Oxaloacetate => Phosphoenolpyruvate. ITP + Oxaloacetate <=> IDP + Phosphoenolpyruvate + CO2 (R00726, EC 4.1.1.32). Catalysed by phosphoenolpyruvate carboxykinase (GTP): BYI23_A000150.

[Compounds on the reference map, across all species]
Pyruvate; Acetyl-CoA; 2-Oxoglutarate; Oxaloacetate; Succinate; Thiamin diphosphate; Phosphoenolpyruvate; Succinyl-CoA; Fumarate; (S)-Malate; Citrate; Isocitrate; cis-Aconitate; 2-(alpha-Hydroxyethyl)thiamine diphosphate; Oxalosuccinate; 3-Carboxy-1-hydroxypropyl-ThPP; Enzyme N6-(lipoyl)lysine; Enzyme N6-(dihydrolipoyl)lysine; [Dihydrolipoyllysine-residue succinyltransferase] S-succinyldihydrolipoyllysine; [Dihydrolipoyllysine-residue acetyltransferase] S-acetyldihydrolipoyllysine

[Modules complete in this genome]
* Citrate cycle, first carbon oxidation, oxaloacetate => 2-oxoglutarate (M00010)
* Citrate cycle, second carbon oxidation, 2-oxoglutarate => oxaloacetate (M00011)
* Gluconeogenesis, oxaloacetate => fructose-6P (M00003)
* Citrate cycle (TCA cycle, Krebs cycle) (M00009)
* Pyruvate oxidation, pyruvate => acetyl-CoA (M00307)
* Methylcitrate cycle (M00982)

[Related pathways]
* Glycolysis / Gluconeogenesis; Ascorbate and aldarate metabolism; Fatty acid biosynthesis; Fatty acid degradation; Oxidative phosphorylation; Arginine biosynthesis; Alanine, aspartate and glutamate metabolism; Valine, leucine and isoleucine degradation; Tyrosine metabolism; D-Amino acid metabolism; Glyoxylate and dicarboxylate metabolism
